Chlorella Ohadii GEM (fayazsoleymani/c_ohadii_GEM): Exchange and demand reactions
Organism: Chlorella ohadii
11 reactions.

Boundary reactions, extracellular, both ways: H2O; H+; phosphate; ammonium; sulfate; Fe2+; CO2; Mg2+; hn; oxygen.

Boundary reactions, cytoplasm, leaves the system: acetate.